Corynebacterium lizhenjunii ZJ-599

Carbohydrate-active enzymes of this genome, by CAZy family (locus or protein name [GenBank protein]).
Taxonomy ID: 2709394
Lineage: cellular organisms; Bacteria; Bacillati; Actinomycetota; Actinomycetes; Mycobacteriales; Corynebacteriaceae; Corynebacterium
Glycoside Hydrolases (GH) in 14 proteins; GlycosylTransferases (GT) in 26 proteins; Carbohydrate Esterases (CE) in 6 proteins; Carbohydrate-Binding Modules (CBM) in 2 proteins

GH1 (1): G7Y31_09190 [QPK78710.1]
GH3 (1): G7Y31_10850 [QPK80426.1]
GH13 (2): G7Y31_04820 [QPK80017.1]; G7Y31_09185 (TreS) (fragment) [QPK78709.1]
GH25 (1): G7Y31_04855 [QPK80023.1]
GH32 (2): G7Y31_04350 [QPK79929.1]; G7Y31_02280 [QPK79559.1]
GH76 (1): G7Y31_10665 [QPK78957.1]
GH77 (1): G7Y31_08685 [QPK78623.1]
GHnc (3): G7Y31_03370 [QPK79753.1]; G7Y31_03990 [QPK79865.1]; G7Y31_03450 [QPK79766.1]
GT2 (6): G7Y31_05780 [QPK80178.1]; G7Y31_08535 [QPK78595.1]; G7Y31_00505 [QPK79255.1]; G7Y31_08510 [QPK78590.1]; G7Y31_02900 [QPK79671.1]; G7Y31_11030 [QPK79015.1]
GT4 (7): G7Y31_04355 (GlgA) [QPK79930.1]; G7Y31_06515 [QPK78244.1]; G7Y31_01625 [QPK79445.1]; G7Y31_01355 (MshA) [QPK79396.1]; G7Y31_10885 [QPK78991.1]; G7Y31_08540 [QPK78596.1]; G7Y31_08135 [QPK78523.1]
GT20 (1): G7Y31_01845 [QPK79480.1]
GT28 (1): G7Y31_08010 (MurG) [QPK78503.1]
GT35 (1): G7Y31_07730 [QPK78459.1]
GT39 (1): G7Y31_03690 [QPK79810.1]
GT51 (2): G7Y31_11360 [QPK80439.1]; G7Y31_00935 [QPK79323.1]
GT53 (1): G7Y31_00500 [QPK79254.1]
GT81 (1): G7Y31_04330 (fragment) [QPK79925.1]
GT85 (1): G7Y31_00495 [QPK79253.1]
GT87 (1): G7Y31_10485 [QPK78925.1]
GT89 (1): G7Y31_11015 [QPK80431.1]
GT119 (2): G7Y31_08025 [QPK80367.1]; G7Y31_00220 [QPK79203.1]
CE1 (2): G7Y31_11005 [QPK79011.1]; G7Y31_11010 [QPK79012.1]
CE4 (1): G7Y31_00130 [QPK79186.1]
CE9 (1): G7Y31_02130 [QPK80261.1]
CE14 (2): G7Y31_04270 (fragment) [QPK79915.1]; G7Y31_04050 (McA) [QPK79876.1]
CBM48+GH13 (2): G7Y31_04815 (GlgB) [QPK80016.1]; G7Y31_07845 (GlgX) [QPK78476.1]